Organism: Phenylobacterium soli. Proteins placed by automatic annotation (unreviewed entries).

Member: cytochrome-c oxidase (EC 7.1.1.9). Genes: ctaD (DJ017_19505, A0A328A9E8), ctaD (DJ017_00420, A0A328AE27), ctaD (DJ017_06440, A0A328AH12), ccoN (DJ017_05455, A0A328AHL3)
  4 Fe(II)-[cytochrome c] + O2 + 8 H(+)(in) = 4 Fe(III)-[cytochrome c] + 2 H2O + 4 H(+)(out) [RHEA:11436]
Other members. Genes: ccoP (DJ017_05440, A0A328AKS3)

Pathway: oxidative phosphorylation (energy metabolism) in Phenylobacterium soli.
